Pathway: Proteasome - Streptomyces rutgersensis
KEGG pathway srug03050
Organism: Streptomyces rutgersensis (Prokaryotes > Bacteria > Actinomycetota > Streptomyces)
Derived from the reference map by orthology, which does not show that the pathway is active here.
Class: Genetic Information Processing > Folding, sorting and degradation

Genes
arc (F0345_04320): proteasome ATPase [K13527]
prcA (F0345_04300): proteasome subunit alpha [K03432; EC 3.4.25.1]
prcB (F0345_04305): proteasome subunit beta [K03433; EC 3.4.25.1]
